AGORA2 Bifidobacterium gallicum DSM 20093: Tryptophan metabolism
Organism: Bifidobacterium gallicum DSM 20093
9 reactions and 11 genes.

1. anthranilate synthase (ANS), EC 4.1.3.27
   chorismate + L-glutamine → anthranilate + L-glutamate + H+ + Pyruvate  (cytosol)
   Genes: 561180.4.1312_2.peg or 561180.4.591_1.peg
   MetaNetX MNXR32743

2. anthranilate phosphoribosyltransferase (ANPRT), EC 2.4.2.18
   anthranilate + 5-Phospho-alpha-D-ribose 1-diphosphate → Diphosphate + N-(5-Phospho-D-ribosyl)anthranilate  (cytosol)
   Genes: 561180.4.401_5.peg
   MetaNetX MNXR68365

3. phosphoribosylanthranilate isomerase (PRAI), EC 5.3.1.24
   N-(5-Phospho-D-ribosyl)anthranilate ⇌ 1-(2-Carboxyphenylamino)-1-deoxy-D-ribulose 5-phosphate  (cytosol)
   Genes: 561180.4.299_7.peg
   MetaNetX MNXR4422

4. indole-3-glycerol-phosphate synthase (IGPS), EC 4.1.1.48
   1-(2-Carboxyphenylamino)-1-deoxy-D-ribulose 5-phosphate + H+ → C-(3-Indolyl)-glycerol 3-phosphate + CO2 + H2O  (cytosol)
   Genes: 561180.4.589_9_11.peg
   MetaNetX MNXR3091

5. tryptophan synthase (indoleglycerol phosphate) (TRPS1), EC 4.2.1.20
   C-(3-Indolyl)-glycerol 3-phosphate + L-serine → Glyceraldehyde 3-phosphate + H2O + L-tryptophan  (cytosol)
   Genes: 561180.4.588_10.peg or 561180.4.589_9_11.peg
   MetaNetX MNXR7565

6. tryptophan transaminase (TRPTA), EC 2.6.1.27
   2-Oxoglutarate + L-tryptophan ⇌ L-glutamate + Indolepyruvate  (cytosol)
   Genes: 561180.4.peg.295

7. tryptophan synthase (indoleglycerol phosphate) (TRPS3), EC 4.1.2.8, 4.2.1.20
   C-(3-Indolyl)-glycerol 3-phosphate → Glyceraldehyde 3-phosphate + Indole  (cytosol)
   Genes: 561180.4.peg.588 and 561180.4.peg.589

8. tryptophan synthase (indole) (TRPS2), EC 4.2.1.122, 4.2.1.20
   Indole + L-serine → H2O + L-tryptophan  (cytosol)
   Genes: 561180.4.peg.588 and 561180.4.peg.589

9. anthranilate synthase 2 (ANS2), EC 4.1.3.27
   chorismate + Ammonium → anthranilate + H2O + H+ + Pyruvate  (cytosol)
   Genes: 561180.4.peg.1312 and 561180.4.peg.591
   MetaNetX MNXR81688